Pathway: Phenazine biosynthesis - Castellaniella sp. MT123
KEGG pathway cast00405
Organism: Castellaniella sp. MT123 (Prokaryotes > Bacteria > Betaproteobacteria > Castellaniella)
Projected from a reference pathway through KEGG orthologs, so not all of it need apply to this organism.
Only part of this genome's gene assignments is listed here.
Class: Metabolism > Biosynthesis of other secondary metabolites

## Reactions
- Chorismate => Anthranilate. Chorismate + L-Glutamine <=> Anthranilate + Pyruvate + L-Glutamate (R00986, EC 4.1.3.27). Catalysed by anthranilate synthase component I: trpE (ABCV34_10280).
